Pathway: Methane metabolism - Corynebacterium glutamicum ATCC 13032 (Bielefeld)
KEGG pathway cgb00680
Organism: Corynebacterium glutamicum ATCC 13032 (Bielefeld) (Prokaryotes > Bacteria > Actinomycetota > Corynebacterium)
Derived from the reference map by orthology, which does not show that the pathway is active here.
Class: Metabolism > Energy metabolism

Methane is metabolized principally by methanotrophs and methanogens in the global carbon cycle. Methanotrophs consume methane as the only source of carbon, while methanogens produce methane as a metabolic byproduct. Methylotrophs, which are microorganisms that can obtain energy for growth by oxidizing one-carbon compounds, such as methanol and methane, are situated between methanotrophs and methanogens. Methanogens can obtain energy for growth by converting a limited number of substrates to methane under anaerobic conditions. Three types of methanogenic pathways are known: CO2 to methane, methanol to methane, and acetate to methane. Methanogens use 2-mercaptoethanesulfonate (CoM; coenzyme M) as the terminal methyl carrier in methanogenesis and have four enzymes for CoM biosynthesis. Coenzyme B-Coenzyme M heterodisulfide reductase (Hdr), requiring for the final reaction steps of methanogenic pathway, is divided into two types: cytoplasmic HdrABC in most methanogens and membrane-bound HdrED in Methanosarcina species. In methanotrophs and methyltrophs methane is oxidized to form formaldehyde, which is at the diverging point for further oxidation to CO2 for energy source and assimilation for biosynthesis. There are three pathways that convert formaldehyde to C2 or C3 compounds: serine pathway, ribulose monophosphate pathway, and xylulose monophosphate pathway. The first two pathways are found in prokaryotes and the third is found in yeast. As a special case of methylotrophs, various amines can be used as carbon sources in trimethylamine metabolism.

## Serine biosynthesis, glycerate-3P => serine (module M00020, complete in this genome)
Step 1: 3-Phospho-D-glycerate => 3-Phosphonooxypyruvate. 3-Phospho-D-glycerate + NAD+ <=> 3-Phosphonooxypyruvate + NADH + H+ (R01513, EC 1.1.1.95). Catalysed by D-3-phosphoglycerate dehydrogenase / 2-oxoglutarate reductase: serA (cg1451).
Step 2: 3-Phosphonooxypyruvate => O-Phospho-L-serine. O-Phospho-L-serine + 2-Oxoglutarate <=> 3-Phosphonooxypyruvate + L-Glutamate (R04173, EC 2.6.1.52). Catalysed by phosphoserine aminotransferase: serC (cg0948).
Step 3: O-Phospho-L-serine => L-Serine. O-Phospho-L-serine + H2O <=> L-Serine + Orthophosphate (R00582, EC 3.1.3.3). Catalysed by phosphoserine phosphatase: serB (cg2779).

## Formaldehyde assimilation, ribulose monophosphate pathway (module M00345, partly present)
Step 1: D-Ribulose 5-phosphate + Formaldehyde => D-arabino-Hex-3-ulose 6-phosphate. Reaction R05338. No gene is listed for this step.
Step 2: D-arabino-Hex-3-ulose 6-phosphate => D-Fructose 6-phosphate. Reaction R05339. No gene is listed for this step.
Step 3: D-Fructose 6-phosphate => D-Fructose 1,6-bisphosphate. ATP + D-Fructose 6-phosphate <=> ADP + D-Fructose 1,6-bisphosphate (R00756, EC 2.7.1.11). Catalysed by ATP-dependent phosphofructokinase / diphosphate-dependent phosphofructokinase: pfkA (cg1409).
Step 4: D-Fructose 1,6-bisphosphate <=> D-Glyceraldehyde 3-phosphate. D-Fructose 1,6-bisphosphate <=> Glycerone phosphate + D-Glyceraldehyde 3-phosphate (R01068, EC 4.1.2.13). Catalysed by fructose-bisphosphate aldolase, class II: fda (cg3068).

## Further reactions
  Glycine => L-Serine. 5,10-Methylenetetrahydrofolate + Glycine + H2O <=> Tetrahydrofolate + L-Serine (R00945, EC 2.1.2.1). Catalysed by glycine hydroxymethyltransferase: glyA (cg1133).
  2-Phospho-D-glycerate <=> Phosphoenolpyruvate. 2-Phospho-D-glycerate <=> Phosphoenolpyruvate + H2O (R00658, EC 4.2.1.11). Catalysed by enolase 1/2/3: eno (cg1111).
  Phosphoenolpyruvate => Oxaloacetate. Orthophosphate + Oxaloacetate <=> H2O + Phosphoenolpyruvate + CO2 (R00345, EC 4.1.1.31). Catalysed by phosphoenolpyruvate carboxylase: ppc (cg1787).
  Oxaloacetate => (S)-Malate. (S)-Malate + NAD+ <=> Oxaloacetate + NADH + H+ (R00342, EC 1.1.1.37). Catalysed by malate dehydrogenase: mdh (cg2613).
  Acetate <=> Acetyl phosphate. ATP + Acetate <=> ADP + Acetyl phosphate (R00315, EC 2.7.2.1). Catalysed by acetate kinase: ackA (cg3047).
  Acetyl phosphate <=> Acetyl-CoA. Acetyl-CoA + Orthophosphate <=> CoA + Acetyl phosphate (R00230, EC 2.3.1.8). Catalysed by phosphate acetyltransferase: pta (cg3048).
  (2R)-3-Sulfolactate => 3-Sulfopyruvate. (2R)-3-Sulfolactate + NAD+ <=> 3-Sulfopyruvate + NADH + H+ (R07136, EC 1.1.1.37). Catalysed by malate dehydrogenase: mdh.
  D-Fructose 1,6-bisphosphate => D-Fructose 6-phosphate. D-Fructose 1,6-bisphosphate + H2O <=> D-Fructose 6-phosphate + Orthophosphate (R00762, EC 3.1.3.11). Catalysed by fructose-1,6-bisphosphatase II: glpX (cg1157).
  L-Serine => 5,10-Methylenetetrahydromethanopterin. L-Serine + 5,6,7,8-Tetrahydromethanopterin <=> 5,10-Methylenetetrahydromethanopterin + Glycine + H2O (R09099, EC 2.1.2.1). Catalysed by glycine hydroxymethyltransferase: glyA.
  2-Phospho-D-glycerate <=> 3-Phospho-D-glycerate (R01518, EC 5.4.2.11). Catalysed by 2,3-bisphosphoglycerate-dependent phosphoglycerate mutase: gpmA (cg0482).
  Pyruvate => Phosphoenolpyruvate. ATP + Pyruvate + H2O <=> AMP + Phosphoenolpyruvate + Orthophosphate (R00199, EC 2.7.9.2). Catalysed by pyruvate, water dikinase: cg0642, cg0644.
  Trimethylamine => Trimethylamine N-oxide. Trimethylamine + NADPH + H+ + Oxygen <=> Trimethylamine N-oxide + NADP+ + H2O (R05623, EC 1.14.13.148). Catalysed by trimethylamine monooxygenase: cg1292.

## Compounds on the reference map, across all species
CO2; Pyruvate; Acetyl-CoA; Acetate; Oxaloacetate; Glycine; Glyoxylate; Formate; L-Serine; Formaldehyde; Phosphoenolpyruvate; L-Tyrosine; D-Fructose 6-phosphate; Tetrahydrofolate; Glycerone phosphate; D-Glyceraldehyde 3-phosphate; Methanol; 5,10-Methylenetetrahydrofolate; (S)-Malate; Hydroxypyruvate; Glycerone; 3-Phospho-D-glycerate; D-Ribulose 5-phosphate; Methylamine; Acetyl phosphate; D-Xylulose 5-phosphate; CO; D-Glycerate; 2-Oxoadipate; D-Fructose 1,6-bisphosphate; Tyramine; Dimethylamine; Trimethylamine; Sulfoacetaldehyde; 2-Phospho-D-glycerate; Methanofuran; Coenzyme F420; Formylmethanofuran; O-Phospho-L-serine; S-Formylglutathione; N-Methyl-L-glutamate; Reduced coenzyme F420; Trimethylamine N-oxide; 5,6,7,8-Tetrahydromethanopterin; 5-Formyl-5,6,7,8-tetrahydromethanopterin; Methane; 3-Phosphonooxypyruvate; Coenzyme M; 2-(Methylthio)ethanesulfonate; 5,10-Methenyltetrahydromethanopterin; L-Malyl-CoA; 5,10-Methylenetetrahydromethanopterin; 5-Methyl-5,6,7,8-tetrahydromethanopterin; Coenzyme B; 5-Amino-6-(1-D-ribitylamino)uracil; Coenzyme M 7-mercaptoheptanoylthreonine-phosphate heterodisulfide; 3-Sulfopyruvate; D-arabino-Hex-3-ulose 6-phosphate; (2R)-O-Phospho-3-sulfolactate; (2R)-3-Sulfolactate; S-(Hydroxymethyl)glutathione; (R)-(Homo)2-citrate; 2-Oxopimelate; 2-Oxosuberate; 7-Oxoheptanoic acid; 7-Mercaptoheptanoic acid; 7-Mercaptoheptanoylthreonine; (-)-threo-Iso(homo)2-citrate; (R)-(Homo)3-citrate; (-)-threo-Iso(homo)3-citrate; 5-Methyl-H4SPT; Tetrahydrosarcinapterin; Coenzyme F420-3; Coenzyme F420-1; Coenzyme F420-0; 7,8-Didemethyl-8-hydroxy-5-deazariboflavin; (2S)-Lactyl-2-diphospho-5'-guanosine; (2S)-2-Phospholactate; cis-(Homo)2-aconitate; cis-(Homo)3-aconitate; gamma-Glutamyltyramine; (5-Formylfuran-3-yl)methyl phosphate; [5-(Aminomethyl)furan-3-yl]methyl phosphate; [5-(Aminomethyl)furan-3-yl]methyl diphosphate; (4-{4-[2-(gamma-L-Glutamylamino)ethyl]phenoxymethyl}furan-2-yl)methanamine; 5-Amino-5-(4-hydroxybenzyl)-6-(D-ribitylimino)-5,6-dihydrouracil; Dehydro coenzyme F420-0; Enolpyruvoyl-2-diphospho-5'-guanosine

## Modules complete in this genome
  Serine biosynthesis, glycerate-3P => serine (M00020)

## Related pathways
  Glycolysis / Gluconeogenesis; Pentose phosphate pathway; Glycine, serine and threonine metabolism; Lysine biosynthesis; Glyoxylate and dicarboxylate metabolism; Other carbon fixation pathways; Riboflavin metabolism; Folate biosynthesis; Nitrogen metabolism; Sulfur metabolism
